Triacylglycerol biosynthesis in Nocardioides thalensis

Class: Glycerolipid metabolism. Proteins placed by automatic annotation (unreviewed entries).

Member: diacylglycerol O-acyltransferase (EC 2.3.1.20). Genes: HNR19_000708 (A0A853BVU7), HNR19_001262 (A0A853BZW1), HNR19_001861 (A0A853C4E0), HNR19_003837 (A0A853C7D1)
  an acyl-CoA + a 1,2-diacyl-sn-glycerol = a triacyl-sn-glycerol + CoA [RHEA:10868]
